Predicted complex ARSF-CREG1-GPLD1-IMPA2 and others
Organism: Homo sapiens
Complex Portal accession: CPX-18519

Components:
1. IMPA2 (Inositol monophosphatase 2, UniProt O14732)
2. CREG1 (Protein CREG1, UniProt O75629)
3. PCP4 (Calmodulin regulator protein PCP4, UniProt P48539)
4. ARSF (Arylsulfatase F, UniProt P54793)
5. GPLD1 (Phosphatidylinositol-glycan-specific phospholipase D, UniProt P80108)
6. NT5C1A (Cytosolic 5'-nucleotidase 1A, UniProt Q9BXI3)

hu.MAP: huMAP3_10320.1
Evidence: machine learning method evidence used in automatic assertion (ECO:0008004)